A KEGG organism pathway
Organism: Corynebacterium pelargi (Prokaryotes > Bacteria > Actinomycetota > Corynebacterium)
Projected from a reference pathway through KEGG orthologs, so not all of it need apply to this organism.

## Reactions
  (3S)-3-Hydroxyadipyl-CoA => 3-Oxoadipyl-CoA. (3S)-3-Hydroxyadipyl-CoA + NAD+ <=> 3-Oxoadipyl-CoA + NADH + H+ (R06941, EC 1.1.1.157). Catalysed by 3-hydroxybutyryl-CoA dehydrogenase: mmgB (CPELA_04430).
  Phenylpyruvate <=> L-Phenylalanine. L-Phenylalanine + 2-Oxoglutarate <=> Phenylpyruvate + L-Glutamate (R00694, EC 2.6.1.9). Catalysed by histidinol-phosphate aminotransferase: cobD (CPELA_03305), hisC (CPELA_03975), pat (CPELA_10620).

Name of this pathway: Phenylalanine metabolism - Corynebacterium pelargi
KEGG pathway cpeg00360
Class: Metabolism > Amino acid metabolism
